AGORA2 Acidovorax caeni R 24608: Pyrimidine catabolism
Organism: Acidovorax caeni R 24608
9 reactions and 8 genes.

1. Cytosine Deaminase (CSND), EC 3.5.4.1
   cytosine + Water + proton → Ammonium + uracil  (cytosol)
   Genes: BN2503_RS12255

2. DUTP Diphosphatase (DUTPDP), EC 3.6.1.-, 3.6.1.23, 3.6.1.9
   dUTP + Water → dUMP + proton + Diphosphate  (cytosol)
   Genes: BN2503_RS02090

3. 5-Nucleotidase (dUMP) (NTD1), EC 3.1.3.5, 3.1.3.89
   dUMP + Water → Deoxyuridine + hydrogenphosphate  (cytosol)
   Genes: BN2503_RS14035 or BN2503_RS08455

4. 5-Methylcytosine aminohydrolase (MCSNAH1r), EC 3.5.4.1
   5-Methylcytosine + Water + proton → Ammonium + Thymine  (cytosol)
   Genes: BN2503_RS12255

5. Thymidine Phosphorylase (TMDPP), EC 2.4.2.2, 2.4.2.4
   hydrogenphosphate + Thymidine ⇌ 2-Deoxy-D-ribose 1-phosphate + Thymine  (cytosol)
   Genes: BN2503_RS04030 or BN2503_RS16620 or BN2503_RS02890 or BN2503_RS07495

6. 5-Nucleotidase (UMP) (NTD2), EC 3.1.3.5
   Water + UMP → hydrogenphosphate + Uridine  (cytosol)
   Genes: BN2503_RS14035

7. 5-Nucleotidase (dCMP) (NTD3), EC 3.1.3.5, 3.1.3.89
   dCMP + Water → Deoxycytidine + hydrogenphosphate  (cytosol)
   Genes: BN2503_RS14035

8. 5-Nucleotidase (CMP) (NTD4), EC 3.1.3.5, 3.1.3.91
   CMP + Water → Cytidine + hydrogenphosphate  (cytosol)
   Genes: BN2503_RS14035

9. 5-Nucleotidase (dTMP) (NTD5), EC 3.1.3.35, 3.1.3.5, 3.1.3.89
   dTMP + Water → hydrogenphosphate + Thymidine  (cytosol)
   Genes: BN2503_RS14035